EMBL GEMs Acidomonas methanolica NBRC 104435 MB58: Amino acids and related molecules
Organism: Acidomonas methanolica NBRC 104435 MB58
4 reactions and 3 genes.
The model file names no subsystems; reactions are grouped by the subsystem or pathway that their identifiers have in BiGG, VMH, KEGG or MetaCyc, so a group may be only a fragment of its pathway.

1. Acetylornithine deacetylase, EC 3.5.1.14, 3.5.1.16
   N2-Acetyl-L-ornithine + H2O → Acetate + L Ornithine  (cytosol)
   Genes: WP_042059621.1

2. Ornithine transacetylase, EC 2.3.1.35
   N2-Acetyl-L-ornithine + L-Glutamate ⇌ N-Acetyl-L-glutamate + L Ornithine  (cytosol)

3. D alanyl aminopeptidase, EC 3.4.13.22
   D-Alanyl-D-alanine + H2O → 2 D-Alanine  (extracellular space)
   Genes: WP_042056392.1

4. Histidinol phosphate transaminase, EC 2.6.1.9
   L-Glutamate + 3-(Imidazol-4-yl)-2-oxopropyl phosphate → 2-Oxoglutarate + H+ + L-Histidinol phosphate  (cytosol)
   Genes: WP_042059281.1

Genes: WP_042059621.1, WP_042056392.1, WP_042059281.1